superpathway of chorismate metabolism in Paraburkholderia fungorum
Subsystem of Paraburkholderia_fungorum_MAG_03_testmultiplegenomes (TheMEMOLab/SalmonMicrobialGenomeAtlas_SMGA), a genome-scale metabolic model of Paraburkholderia fungorum. It holds 4 reactions and 5 genes.
The model file names no subsystems; reactions are grouped by the subsystem or pathway that their identifiers have in BiGG, VMH, KEGG or MetaCyc, so a group may be only a fragment of its pathway.

reaction | equation | compartment | EC | gene rule | PMID
R_rxn00299: GTP 7 8 8 9 dihydrolase | H2O + GTP => H+ + 2-Amino-4-hydroxy-6-(erythro-1,2,3-trihydroxypropyl)dihydropteridine triphosphate + Formate | cytosol | 3.5.4.16 | Paraburkholderia_fungorum_MAG_03__testmultiplegenomes.RAST.CDS.6504 or (Paraburkholderia_fungorum_MAG_03__testmultiplegenomes.RAST.CDS.4089 or Paraburkholderia_fungorum_MAG_03__testmultiplegenomes.RAST.CDS.3823) | -
R_rxn08333: 1 4 dihydroxy 2 naphthoate octaprenyltransferase | 1,4-Dihydroxy-2-naphthoate + All-trans-Octaprenyl diphosphate => Diphosphate + CO2 + 2-Demethylmenaquinol 8 | cytosol | 2.5.1.74 | unknown gene | -
R_rxn08353: 5 demethylubiquinone 8 methyltransferase | S-Adenosyl-L-methionine + 2-Octaprenyl-3-methyl-5-hydroxy-6-methoxy-1,4-benzoquinol <=> H+ + S-Adenosyl-L-homocysteine + Ubiquinol-8 | cytosol | 2.1.1.64 | Paraburkholderia_fungorum_MAG_03__testmultiplegenomes.RAST.CDS.3683 | -
R_rxn09039: 2 OCTAPRENYL METHOXY BENZOQ METH RXNc | S-Adenosyl-L-methionine + 2-Octaprenyl-6-methoxy-1,4-benzoquinol <=> H+ + S-Adenosyl-L-homocysteine + 2-Octaprenyl-3-methyl-6-methoxy- 1,4-benzoquinol | cytosol | 2.1.1.201 | Paraburkholderia_fungorum_MAG_03__testmultiplegenomes.RAST.CDS.893 | -

Genes: Paraburkholderia_fungorum_MAG_03__testmultiplegenomes.RAST.CDS.6504, Paraburkholderia_fungorum_MAG_03__testmultiplegenomes.RAST.CDS.4089, Paraburkholderia_fungorum_MAG_03__testmultiplegenomes.RAST.CDS.3823, Paraburkholderia_fungorum_MAG_03__testmultiplegenomes.RAST.CDS.3683, Paraburkholderia_fungorum_MAG_03__testmultiplegenomes.RAST.CDS.893